L-leucine biosynthesis in Yoonia sediminilitoris

Class: Amino-acid biosynthesis. Proteins placed by automatic annotation (unreviewed entries).

Sub-pathway: L-leucine from 3-methyl-2-oxobutanoate
Step 1 of 4: 2-isopropylmalate synthase (EC 2.3.3.13). Genes: leuA (C8N45_103273, A0A2T6KKC5)
  3-methyl-2-oxobutanoate + acetyl-CoA + H2O = (2S)-2-isopropylmalate + CoA + H(+) [RHEA:21524]
Step 2 of 4: 3-isopropylmalate dehydratase (EC 4.2.1.33). Genes: leuC (C8N45_11676, A0A2T6K866), leuD (C8N45_11675, A0A2T6K899)
  (2R,3S)-3-isopropylmalate = (2S)-2-isopropylmalate [RHEA:32287]
Step 3 of 4: 3-isopropylmalate dehydrogenase (EC 1.1.1.85). Genes: leuB (C8N45_11670, A0A2T6K855)
  (2R,3S)-3-isopropylmalate + NAD(+) = 4-methyl-2-oxopentanoate + CO2 + NADH [RHEA:32271]
Step 4 of 4: branched-chain-amino-acid transaminase (EC 2.6.1.42). Genes: ilvE (C8N45_10216, A0A2T6KLC8)
  L-leucine + 2-oxoglutarate = 4-methyl-2-oxopentanoate + L-glutamate [RHEA:18321]
  L-isoleucine + 2-oxoglutarate = (S)-3-methyl-2-oxopentanoate + L-glutamate [RHEA:24801]
  L-valine + 2-oxoglutarate = 3-methyl-2-oxobutanoate + L-glutamate [RHEA:24813]
